Homologous recombination - Corynebacterium mustelae
KEGG pathway cmv03440
Organism: Corynebacterium mustelae (Prokaryotes > Bacteria > Actinomycetota > Corynebacterium)
Genes are placed on KEGG's reference pathway by orthology. The organism may not use every step.
Class: Genetic Information Processing > Replication and repair

Homologous recombination (HR) is essential for the accurate repair of DNA double-strand breaks (DSBs), potentially lethal lesions. HR takes place in the late S-G2 phase of the cell cycle and involves the generation of a single-stranded region of DNA, followed by strand invasion, formation of a Holliday junction, DNA synthesis using the intact strand as a template, branch migration and resolution. It is investigated that RecA/Rad51 family proteins play a central role. The breast cancer susceptibility protein Brca2 and the RecQ helicase BLM (Bloom syndrome mutated) are tumor suppressors that maintain genome integrity, at least in part, through HR.

Genes
* ssb (CMUST_14995): single stranded DNA-binding protein [K03111]
* CMUST_12245: single stranded DNA-binding protein [K03111]
* recF (CMUST_00015): DNA replication and repair protein RecF [K03629]
* recO (CMUST_11500): DNA replication and repair protein RecO [K03584]
* recR (CMUST_00875): DNA replication and repair protein RecR [K06187]
* recA (CMUST_09140): protein RecA [K03553]
* polA (CMUST_07350): DNA polymerase I [K02335; EC 2.7.7.7]
* ruvA (CMUST_08760): Holliday junction DNA helicase subunit RuvA [K03550]
* ruvB (CMUST_08755): Holliday junction DNA helicase subunit RuvB [K03551; EC 5.6.2.4]
* ruvC (CMUST_08765): Holliday junction endonuclease RuvC [K01159; EC 3.1.21.10]
* recG (CMUST_07300): ATP-dependent DNA helicase RecG [K03655; EC 5.6.2.4]
* CMUST_00750: putative transcriptional regulator with HTH domain [K03655; EC 5.6.2.4]
* CMUST_09805: ATP-dependent DNA helicase recG C-terminal [K03655; EC 5.6.2.4]
* CMUST_02985: OB-fold nucleic acid binding protein [K02337; EC 2.7.7.7]
* dnaE1 (CMUST_10490): DNA-directed DNA polymerase III PolC [K02337; EC 2.7.7.7]
* dnaN (CMUST_00010): DNA polymerase III, beta subunit [K02338; EC 2.7.7.7]
* dnaX (CMUST_00795): DNA polymerase III, subunit gamma/tau [K02343; EC 2.7.7.7]
* CMUST_12020: DNA polymerase III, delta subunit [K02340; EC 2.7.7.7]
* CMUST_01015: DNA polymerase III, delta' subunit [K02341; EC 2.7.7.7]
* CMUST_06530: DNA polymerase III epsilon subunit-like 3'-5' exonuclease [K02342; EC 2.7.7.7]
* CMUST_10435: DNA polymerase III epsilon subunit-like 3'-5' exonuclease [K02342; EC 2.7.7.7]
* CMUST_00890: hypothetical protein [K02342; EC 2.7.7.7]
* CMUST_07075: DNA polymerase III, epsilon subunit [K02342; EC 2.7.7.7]
* CMUST_08490: replication restart DNA helicase PriA [K04066; EC 5.6.2.4]
